Murein Recycling in Tenuibacillus multivorans CGMCC 1 3442
Subsystem of EMBL GEMs Tenuibacillus multivorans CGMCC 1 3442, a genome-scale metabolic model of Tenuibacillus multivorans CGMCC 1 3442. It holds 23 reactions and 8 genes.
The model file names no subsystems; reactions are grouped by the subsystem or pathway that their identifiers have in BiGG, VMH, KEGG or MetaCyc, so a group may be only a fragment of its pathway.

1. Murein D,D-endopeptidase (murein4px4p) (periplasm) (MDDEP1pp)
   H2O + Two disacharide linked murein units, tetrapeptide corsslinked tetrapeptide (A2pm->D-ala) (middle of chain) → Two linked disacharide tetrapeptide murein units (uncrosslinked, middle of chain)  (periplasm)

2. Murein lytic transglycosylase (murein4p4p) (periplasm) (MLTGY1pp)
   Two linked disacharide tetrapeptide murein units (uncrosslinked, middle of chain) → 2 N-Acetyl-D-glucosamine(anhydrous)N-Acetylmuramyl-tetrapeptide  (periplasm)

3. GlcNAc-anhMurNAc tetrapeptide transport in via proton symport (periplasm) (AGM4Pt2pp)
   N-Acetyl-D-glucosamine(anhydrous)N-Acetylmuramyl-tetrapeptide [periplasm] + H+ [periplasm] → N-Acetyl-D-glucosamine(anhydrous)N-Acetylmuramyl-tetrapeptide [cytosol] + H+ [cytosol]

4. N-Acetyl-D-glucosamine(anhydrous)N-Acetylmuramyl-tetrapeptide amidase (AGM4PA)
   N-Acetyl-D-glucosamine(anhydrous)N-Acetylmuramyl-tetrapeptide + H2O → L-alanine-D-glutamate-meso-2,6-diaminoheptanedioate-D-alanine + N-Acetyl-D-glucosamine(anhydrous)N-Acetylmuramic acid  (cytosol)
   Genes: WP_093857308.1 or WP_093857567.1

5. Tetrapeptide L,D-carboxypeptidase (4PCP)
   L-alanine-D-glutamate-meso-2,6-diaminoheptanedioate-D-alanine + H2O → L-alanine-D-glutamate-meso-2,6-diaminoheptanedioate + D-Alanine  (cytosol)
   Genes: WP_093855115.1

6. L-alanyl-gamma-D-glutamyl-meso-diaminopimelate hydrolase (LADGMDH)
   L-alanine-D-glutamate-meso-2,6-diaminoheptanedioate + H2O → Meso-2,6-Diaminoheptanedioate + L-alanine-D-glutamate  (cytosol)

7. L-alanyl-gamma-glutamate epimerase (ALAGLUE), EC 5.1.1.20
   L-alanine-D-glutamate ⇌ L-alanine-L-glutamate  (cytosol)

8. L-alanyl-gamma-L-glutamate peptidase (LALGP), EC 3.4.13.18
   L-alanine-L-glutamate + H2O → L-Alanine + L-Glutamate  (cytosol)
   Genes: WP_093856415.1

9. UDP-N-acetylmuramate:L-alanyl-gamma-D-glutamyl-meso-diaminopimelate ligase (UM3PL)
   L-alanine-D-glutamate-meso-2,6-diaminoheptanedioate + ATP + UDP-N-acetylmuramate → ADP + H+ + Phosphate + UDP-N-acetylmuramoyl-L-alanyl-D-gamma-glutamyl-meso-2,6-diaminopimelate  (cytosol)

10. N-Acetyl-D-glucosamine(anhydrous)N-Acetylmuramyl beta -1,4-N-acetylglucosaminidase (AGMH)
   N-Acetyl-D-glucosamine(anhydrous)N-Acetylmuramic acid + H2O → N-Acetyl-D-glucosamine + 1,6-anhydrous-N-Acetylmuramate  (cytosol)
   Genes: WP_093857359.1

11. N-acetylglucosamine kinase (ACGAMK), EC 2.7.1.59
   N-Acetyl-D-glucosamine + ATP → N-Acetyl-D-glucosamine 6-phosphate + ADP + H+  (cytosol)

12. 1,6-anhydrous-N-Acetylmuramate kinase (ANHMK)
   1,6-anhydrous-N-Acetylmuramate + ATP + H2O → N-acetylmuramate 6-phosphate + ADP + H+  (cytosol)
   Genes: WP_093856942.1

13. N-Acetyl-D-glucosamine(anhydrous)N-Acetylmuramyl-tetrapeptide L,D-carboxypeptidase (AGM4PCP)
   N-Acetyl-D-glucosamine(anhydrous)N-Acetylmuramyl-tetrapeptide + H2O → D-Alanine + N-Acetyl-D-glucosamine(anhydrous)N-Acetylmuramyl-tripeptide  (cytosol)
   Genes: WP_093855115.1

14. N-Acetyl-D-glucosamine(anhydrous)N-Acetylmuramyl-tripeptide amidase (AGM3PA)
   N-Acetyl-D-glucosamine(anhydrous)N-Acetylmuramyl-tripeptide + H2O → L-alanine-D-glutamate-meso-2,6-diaminoheptanedioate + N-Acetyl-D-glucosamine(anhydrous)N-Acetylmuramic acid  (cytosol)
   Genes: WP_093857308.1 or WP_093857567.1

15. N-Acetyl-D-glucosamine(anhydrous)N-Acetylmuramyl-tripeptide beta -1,4-N-acetylglucosaminidase (AGM3PH)
   N-Acetyl-D-glucosamine(anhydrous)N-Acetylmuramyl-tripeptide + H2O → N-Acetyl-D-glucosamine + 1,6-anhydrous-N-Acetylmuramyl-tripeptide  (cytosol)
   Genes: WP_093857359.1

16. Anhydrous-N-Acetylmuramyl-tripeptide amidase (AM3PA)
   1,6-anhydrous-N-Acetylmuramyl-tripeptide + H2O → L-alanine-D-glutamate-meso-2,6-diaminoheptanedioate + 1,6-anhydrous-N-Acetylmuramate  (cytosol)
   Genes: WP_093857308.1 or WP_093857567.1

17. N-Acetyl-D-glucosamine(anhydrous)N-Acetylmuramyl-tetrapeptide beta -1,4-N-acetylglucosaminidase (AGM4PH)
   N-Acetyl-D-glucosamine(anhydrous)N-Acetylmuramyl-tetrapeptide + H2O → N-Acetyl-D-glucosamine + 1,6-anhydrous-N-Acetylmuramyl-tetrapeptide  (cytosol)
   Genes: WP_093857359.1

18. Anhydrous-N-Acetylmuramyl-tetrapeptide amidase (AM4PA)
   1,6-anhydrous-N-Acetylmuramyl-tetrapeptide + H2O → L-alanine-D-glutamate-meso-2,6-diaminoheptanedioate-D-alanine + 1,6-anhydrous-N-Acetylmuramate  (cytosol)
   Genes: WP_093857308.1 or WP_093857567.1

19. Anhydrous-N-Acetylmuramyl-tetrapeptide L,D-carboxypeptidase (AM4PCP)
   1,6-anhydrous-N-Acetylmuramyl-tetrapeptide + H2O → D-Alanine + 1,6-anhydrous-N-Acetylmuramyl-tripeptide  (cytosol)
   Genes: WP_093855115.1

20. Murein L,D-endopeptidase (murein5px3p) (periplasm) (MLDEP2pp)
   H2O + Two disacharide linked murein units, pentapeptide corsslinked tripeptide (A2pm->A2pm) (middle of chain) → Two linked disacharide pentapeptide and tripeptide murein units (uncrosslinked, middle of chain)  (periplasm)
   Genes: WP_093855123.1 or WP_093857309.1

21. Murein lytic transglycosylase (murein4p3p) (periplasm) (MLTGY2pp)
   Two linked disacharide tetrapeptide and tripeptide murein units (uncrosslinked, middle of chain) → N-Acetyl-D-glucosamine(anhydrous)N-Acetylmuramyl-tripeptide + N-Acetyl-D-glucosamine(anhydrous)N-Acetylmuramyl-tetrapeptide  (periplasm)

22. N-Acetyl-D-glucosamine(anhydrous)N-Acetylmuramyl-tripeptide amidase (periplasm) (AGM3PApp)
   N-Acetyl-D-glucosamine(anhydrous)N-Acetylmuramyl-tripeptide + H2O → L-alanine-D-glutamate-meso-2,6-diaminoheptanedioate + N-Acetyl-D-glucosamine(anhydrous)N-Acetylmuramic acid  (periplasm)
   Genes: WP_093857308.1 or WP_093857567.1

23. Tripeptide (LalaDgluMdap) transport via ABC system (periplasm) (3PEPTabcpp)
   ATP [cytosol] + H2O [cytosol] + L-alanine-D-glutamate-meso-2,6-diaminoheptanedioate [periplasm] → L-alanine-D-glutamate-meso-2,6-diaminoheptanedioate [cytosol] + ADP [cytosol] + H+ [cytosol] + Phosphate [cytosol]